A KEGG organism pathway
Organism: Aromatoleum petrolei (Prokaryotes > Bacteria > Betaproteobacteria > Aromatoleum)
Projected from a reference pathway through KEGG orthologs, so not all of it need apply to this organism.

## Reactions
  Adipyl-CoA => 5-Carboxy-2-pentenoyl-CoA. Adipyl-CoA + FAD <=> 5-Carboxy-2-pentenoyl-CoA + FADH2 (R06943, EC 1.3.99.-). Catalysed by acyl-CoA dehydrogenase: ToN1_46780.
  5-Carboxy-2-pentenoyl-CoA => (3S)-3-Hydroxyadipyl-CoA. 5-Carboxy-2-pentenoyl-CoA + H2O <=> (3S)-3-Hydroxyadipyl-CoA (R06942, EC 4.2.1.17). Catalysed by enoyl-CoA hydratase: ToN1_32680, paaF (ToN1_46820); 3-hydroxyacyl-CoA dehydrogenase / enoyl-CoA hydratase / 3-hydroxybutyryl-CoA epimerase: badK1 (ToN1_06950), fadB (ToN1_21760).
  (3S)-3-Hydroxyadipyl-CoA => 3-Oxoadipyl-CoA. (3S)-3-Hydroxyadipyl-CoA + NAD+ <=> 3-Oxoadipyl-CoA + NADH + H+ (R06941, EC 1.1.1.35). Catalysed by 3-hydroxyacyl-CoA dehydrogenase / enoyl-CoA hydratase / 3-hydroxybutyryl-CoA epimerase: badK1, fadB.

Name of this pathway: Caprolactam degradation - Aromatoleum petrolei
KEGG pathway apet00930
Class: Metabolism > Xenobiotics biodegradation and metabolism
